MapMan bin: Cell cycle organisation > mitosis and meiosis > sister chromatid separation > spindle assembly checkpoint machinery > checkpoint protein (TANMEI)
Species: Acer truncatum
Database: MapMan bin assignment (PLAZA 5.0)
Identifier: 13.3.4.5.7
Parent bin: Cell cycle organisation > mitosis and meiosis > sister chromatid separation > spindle assembly checkpoint machinery

Genes assigned to this bin (2):
- Atru.BG.234.p
- Atru.chr13.345
